N(7)-methylguanine-tRNA biosynthesis in Paracoccidioides brasiliensis

Class: tRNA modification. Proteins placed by automatic annotation (unreviewed entries).

Member: tRNA (guanine(46)-N(7))-methyltransferase (EC 2.1.1.33). Genes: TRM8 (PADG_02985, C1G730)
  guanosine(46) in tRNA + S-adenosyl-L-methionine = N(7)-methylguanosine(46) in tRNA + S-adenosyl-L-homocysteine [RHEA:42708]
Other members. Genes: PADG_04031 (C1G9U5)
